Taurine and hypotaurine metabolism in Aspergillus oryzae
Subsystem of pAo_NRRL_471 (panAsp-GEM), a genome-scale metabolic model of Aspergillus oryzae. It holds 3 reactions and 8 genes.

- 3-sulfino-L-alanine -> L-cysteate in the cytoplasm. Spontaneous conversion, no gene assigned.
- L-cysteate -> CO2 + taurine in the cytoplasm. Glutamate decarboxylase (EC 4.1.1.15), encoded by cluster_1591 or cluster_1815 or cluster_3238 or cluster_6498.
- 2-oxoglutarate + oxygen + taurine -> aminoacetaldehyde + CO2 + H2S + succinate in the cytoplasm. Alpha-ketoglutarate-dependent taurine dioxygenase (EC 1.14.11.17), encoded by cluster_10804 or cluster_11235 or cluster_1231 or cluster_3571.